A KEGG organism pathway
Organism: Methyloversatilis sp. RAC08 (Prokaryotes > Bacteria > Betaproteobacteria > Methyloversatilis)
Derived from the reference map by orthology, which does not show that the pathway is active here.

## Reaction sequence 1
(1) L-Valine <=> 3-Methyl-2-oxobutanoic acid. L-Valine + 2-Oxoglutarate <=> 3-Methyl-2-oxobutanoic acid + L-Glutamate (R01214, EC 2.6.1.42). Catalysed by branched-chain amino acid aminotransferase: ilvE (BSY238_924).
(2) 3-Methyl-2-oxobutanoic acid => 2-Dehydropantoate. 5,10-Methylenetetrahydrofolate + 3-Methyl-2-oxobutanoic acid + H2O <=> Tetrahydrofolate + 2-Dehydropantoate (R01226, EC 2.1.2.11). Catalysed by 3-methyl-2-oxobutanoate hydroxymethyltransferase: panB (BSY238_899).
(3) 2-Dehydropantoate <=> (R)-Pantoate. (R)-Pantoate + NADP+ <=> 2-Dehydropantoate + NADPH + H+ (R02472, EC 1.1.1.169). Catalysed by 2-dehydropantoate 2-reductase: BSY238_1664, BSY238_3464.
(4) New starting compound: L-Aspartate => beta-Alanine. L-Aspartate <=> beta-Alanine + CO2 (R00489, EC 4.1.1.11). Catalysed by aspartate 1-decarboxylase: panD (BSY238_901).
(5) (R)-Pantoate + beta-Alanine => Pantothenate. ATP + (R)-Pantoate + beta-Alanine <=> AMP + Diphosphate + Pantothenate (R02473, EC 6.3.2.1). Catalysed by pantoate--beta-alanine ligase: panC (BSY238_900).

## Reaction sequence 2
(1) Pantothenate => D-4'-Phosphopantothenate. ATP + Pantothenate <=> ADP + D-4'-Phosphopantothenate (R03018, EC 2.7.1.33). Catalysed by type III pantothenate kinase: coaX (BSY238_996).
(2) D-4'-Phosphopantothenate => (R)-4'-Phosphopantothenoyl-L-cysteine. CTP + D-4'-Phosphopantothenate + L-Cysteine <=> CMP + Diphosphate + (R)-4'-Phosphopantothenoyl-L-cysteine (R04231, EC 6.3.2.5). Catalysed by phosphopantothenoylcysteine decarboxylase / phosphopantothenate---cysteine ligase: coaBC (BSY238_521).
(3) (R)-4'-Phosphopantothenoyl-L-cysteine => Pantetheine 4'-phosphate. (R)-4'-Phosphopantothenoyl-L-cysteine <=> Pantetheine 4'-phosphate + CO2 (R03269, EC 4.1.1.36). Catalysed by phosphopantothenoylcysteine decarboxylase / phosphopantothenate---cysteine ligase: coaBC.
(4) Pantetheine 4'-phosphate <=> Dephospho-CoA. ATP + Pantetheine 4'-phosphate <=> Diphosphate + Dephospho-CoA (R03035, EC 2.7.7.3). Catalysed by pantetheine-phosphate adenylyltransferase: coaD (BSY238_2713).
(5) Dephospho-CoA => CoA. ATP + Dephospho-CoA <=> ADP + CoA (R00130, EC 2.7.1.24). Catalysed by dephospho-CoA kinase: coaE (BSY238_994).

## Further reactions
* CoA + Apo-[acyl-carrier protein] => Acyl-carrier protein + Adenosine 3',5'-bisphosphate. CoA + Apo-[acyl-carrier protein] <=> Adenosine 3',5'-bisphosphate + Acyl-carrier protein (R01625, EC 2.7.8.7, 2.7.8.-). Catalysed by holo-[acyl-carrier protein] synthase: acpS (BSY238_3436); 4'-phosphopantetheinyl transferase: BSY238_2190.
* Pyruvate => (S)-2-Acetolactate. (S)-2-Acetolactate + CO2 <=> 2 Pyruvate (R00226, EC 2.2.1.6). Catalysed by acetolactate synthase I/II/III large subunit: ilvB (BSY238_2580); acetolactate synthase I/III small subunit: ilvN (BSY238_2581).
* (S)-2-Acetolactate => (R)-2,3-Dihydroxy-3-methylbutanoate. (R)-2,3-Dihydroxy-3-methylbutanoate + NADP+ <=> (S)-2-Acetolactate + NADPH + H+ (R04439, EC 1.1.1.86). Catalysed by ketol-acid reductoisomerase: ilvC (BSY238_2582).
* (R)-2,3-Dihydroxy-3-methylbutanoate => 3-Methyl-2-oxobutanoic acid. (R)-2,3-Dihydroxy-3-methylbutanoate <=> 3-Methyl-2-oxobutanoic acid + H2O (R04441, EC 4.2.1.9). Catalysed by dihydroxy-acid dehydratase: ilvD (BSY238_2089).
* Pantetheine => Pantetheine 4'-phosphate. ATP + Pantetheine <=> ADP + Pantetheine 4'-phosphate (R02971, EC 2.7.1.33). Catalysed by type III pantothenate kinase: coaX.
* N-((R)-Pantothenoyl)-L-cysteine => (R)-4'-Phosphopantothenoyl-L-cysteine. ATP + N-((R)-Pantothenoyl)-L-cysteine <=> ADP + (R)-4'-Phosphopantothenoyl-L-cysteine (R04391, EC 2.7.1.33). Catalysed by type III pantothenate kinase: coaX.

Name of this pathway: Pantothenate and CoA biosynthesis - Methyloversatilis sp. RAC08
KEGG pathway metr00770
Class: Metabolism > Metabolism of cofactors and vitamins

## Modules complete in this genome
* Valine/isoleucine biosynthesis, pyruvate => valine / 2-oxobutanoate => isoleucine (M00019)
* Pantothenate biosynthesis, valine/L-aspartate => pantothenate (M00119)
* Coenzyme A biosynthesis, pantothenate => CoA (M00120)
